One subsystem of EMBL GEMs Leptospirillum ferrooxidans C2 3, a genome-scale metabolic model of Leptospirillum ferrooxidans C2 3: 5 reactions and 1 gene.
The model file names no subsystems; reactions are grouped by the subsystem or pathway that their identifiers have in BiGG, VMH, KEGG or MetaCyc, so a group may be only a fragment of its pathway.

1. Stearoyl CoA desaturase  n C180CoA   n C181CoA, EC 1.14.19.1
   H+ + NADPH + O2 + Stearoyl-CoA (n-C18:0CoA) → 2 H2O + NADP+ + Octadecenoyl-CoA (n-C18:1CoA)  (cytosol)
   Genes: WP_014450510.1

2. FAO10
   ATP + 9 CoA + 7 FAD + 8 H2O + 8 NAD+ + Octadecenoate (n-C18:1) → 9 Acetyl-CoA + AMP + 7 FADH2 + 8 H+ + 8 NADH + Diphosphate  (cytosol)

3. PLIPA1E160, EC 3.1.1.32
   H2O + Phosphatidylethanolamine (dihexadecanoyl, n-C16:0) → 2-Acyl-sn-glycero-3-phosphoethanolamine (n-C16:0) + H+ + Hexadecanoate (n-C16:0)  (cytosol)

4. PLIPA1E180, EC 3.1.1.32
   H2O + Phosphatidylethanolamine (dioctadecanoyl, n-C18:0) → 2-Acyl-sn-glycero-3-phosphoethanolamine (n-C18:0) + H+ + Octadecanoate (n-C18:0)  (cytosol)

5. Fatty acid oxidation (octadecanoate)
   ATP + 9 CoA + 8 FAD + 8 H2O + 8 NAD+ + Octadecanoate (n-C18:0) → 9 Acetyl-CoA + AMP + 8 FADH2 + 8 H+ + 8 NADH + Diphosphate  (cytosol)

Subsystem: Fatty Acid Metabolism